Carbohydrate metabolism > oligosaccharide metabolism
Sequoiadendron giganteum, MapMan bin assignment (PLAZA 5.0)

Identifier: 3.4
Parent bin: Carbohydrate metabolism
Child terms with annotated genes: Carbohydrate metabolism > oligosaccharide metabolism > galactinol synthase (14); Carbohydrate metabolism > oligosaccharide metabolism > raffinose synthase (1); Carbohydrate metabolism > oligosaccharide metabolism > stachyose synthase (1); Carbohydrate metabolism > oligosaccharide metabolism > raffinose alpha-galactosidase (3); Carbohydrate metabolism > oligosaccharide metabolism > galactinol-sucrose galactosyltransferase (2)

Carbohydrate metabolism > oligosaccharide metabolism > galactinol synthase (14):
SEGI_12108, SEGI_37170, SEGI_20149, SEGI_15591, SEGI_19250, SEGI_17017, SEGI_41505, SEGI_19303, SEGI_21111, SEGI_23317, SEGI_32644, SEGI_00169, SEGI_13761, SEGI_29212

Carbohydrate metabolism > oligosaccharide metabolism > raffinose synthase (1):
SEGI_37165

Carbohydrate metabolism > oligosaccharide metabolism > stachyose synthase (1):
SEGI_03321

Carbohydrate metabolism > oligosaccharide metabolism > raffinose alpha-galactosidase (3):
SEGI_00341, SEGI_03115, SEGI_23329

Carbohydrate metabolism > oligosaccharide metabolism > galactinol-sucrose galactosyltransferase (2):
SEGI_03115, SEGI_19248
